Tricin biosynthesis

Organism: Lactuca sativa
Source: Plant Reactome R-LSA-9609573; GO: flavonoid biosynthetic process (GO:0009813)

Inferred computationally, by protein orthology, from the curated rice pathway; names of forms and residue numbers follow that pathway's proteins.

Part of: Secondary metabolism

Steps (the source gives no order; links and order are inferred where one step's product is used by another):

Step 1. Desaturation of Naringenin
Inputs: naringenin + 2OG + O2
Outputs: apigenin + SUCCA + H2O + CO2
Compartment: cytosol
Catalyst: gene-LSAT_9X70860, flavone synthase activity (EC 1.14.20.5)
Where:
  naringenin = (S)-naringenin
  2OG = 2-oxoglutarate(2-)
  SUCCA = succinate(2-)
Leads to: step 2

Step 2. Conversion of apigenein to luteolin
Inputs: NADPH + apigenin + O2
Outputs: H2O + luteolin + NADP+
Compartment: cytosol

Step 3. Conversion of chrysoeriol to selgin
Inputs: Chrysoeriol + O2 + NADPH
Outputs: H2O + Selgin + NADP+
Compartment: cytosol
Catalyst: Homologues of CYP75B4 [endoplasmic reticulum membrane], flavonoid 3'-monooxygenase activity (EC 1.14.14.82)
Where:
  Chrysoeriol = 4',5,7-trihydroxy-3'-methoxyflavone
  Selgin = 3'-O-methyltricetin
  Homologues of CYP75B4 = any of gene-LSAT_5X23101, gene-LSAT_5X22780

Genes (3): gene-LSAT_5X22780, gene-LSAT_5X23101, gene-LSAT_9X70860